Menaquinone biosynthesis in Limimonas halophila

Class: Quinol/quinone metabolism. Proteins placed by automatic annotation (unreviewed entries).

Sub-pathway: menaquinol from 1,4-dihydroxy-2-naphthoate
Step 2 of 2: demethylmenaquinone methyltransferase (EC 2.1.1.163); 2-methoxy-6-polyprenyl-1,4-benzoquinol methylase (EC 2.1.1.201). Genes: ubiE (SAMN05216241_10540, A0A1G7R9C5)
  a 2-demethylmenaquinol + S-adenosyl-L-methionine = a menaquinol + S-adenosyl-L-homocysteine + H(+) [RHEA:42640]
  a 2-methoxy-6-(all-trans-polyprenyl)benzene-1,4-diol + S-adenosyl-L-methionine = a 5-methoxy-2-methyl-3-(all-trans-polyprenyl)benzene-1,4-diol + S-adenosyl-L-homocysteine + H(+) [RHEA:28286]
